Gorai.008G024700 targets
Gossypium raimondii, PlantRegMap

Method: promoter scan with the factor's binding motif, no further support

Genes with the motif in their promoter (504):
Gorai.001G001200, Gorai.001G005600, Gorai.001G008000, Gorai.001G016400, Gorai.001G027200, Gorai.001G036700, Gorai.001G045800, Gorai.001G061000, Gorai.001G063800, Gorai.001G072700, Gorai.001G074100, Gorai.001G074700, Gorai.001G076900, Gorai.001G082900, Gorai.001G086800, Gorai.001G087100, Gorai.001G104100, Gorai.001G108300, Gorai.001G111800, Gorai.001G124200, Gorai.001G138800, Gorai.001G148100, Gorai.001G153400, Gorai.001G156900, Gorai.001G157400,
Gorai.001G158500, Gorai.001G161100, Gorai.001G170400, Gorai.001G205300, Gorai.001G218200, Gorai.001G229300, Gorai.001G229800, Gorai.001G238000, Gorai.001G247900, Gorai.001G252100, Gorai.001G275400, Gorai.002G003800, Gorai.002G011800, Gorai.002G014700, Gorai.002G020400, Gorai.002G022600, Gorai.002G027000, Gorai.002G030600, Gorai.002G030700, Gorai.002G059900, Gorai.002G062200, Gorai.002G072000, Gorai.002G073700, Gorai.002G073800, Gorai.002G089600,
Gorai.002G095100, Gorai.002G099600, Gorai.002G124400, Gorai.002G126300, Gorai.002G130200, Gorai.002G132500, Gorai.002G142700, Gorai.002G147900, Gorai.002G149700, Gorai.002G153900, Gorai.002G162200, Gorai.002G165900, Gorai.002G174600, Gorai.002G175100, Gorai.002G180700, Gorai.002G184600, Gorai.002G187900, Gorai.002G202100, Gorai.002G210000, Gorai.002G225700, Gorai.002G233500, Gorai.002G240400, Gorai.002G241700, Gorai.002G253200, Gorai.002G255000,
Gorai.002G256100, Gorai.002G257700, Gorai.003G001500, Gorai.003G005200, Gorai.003G010600, Gorai.003G011900, Gorai.003G014800, Gorai.003G017700, Gorai.003G030100, Gorai.003G031800, Gorai.003G035800, Gorai.003G037700, Gorai.003G038200, Gorai.003G040600, Gorai.003G042400, Gorai.003G044700, Gorai.003G054300, Gorai.003G058400, Gorai.003G077500, Gorai.003G086000, Gorai.003G090700, Gorai.003G098300, Gorai.003G102300, Gorai.003G107300, Gorai.003G109600,
Gorai.003G111000, Gorai.003G115500, Gorai.003G118200, Gorai.003G119600, Gorai.003G123800, Gorai.003G124000, Gorai.003G135600, Gorai.003G136300, Gorai.003G139200, Gorai.003G145600, Gorai.003G146000, Gorai.003G149100, Gorai.003G149400, Gorai.003G150000, Gorai.003G157800, Gorai.003G176000, Gorai.003G177400, Gorai.003G184000, Gorai.004G001300, Gorai.004G007000, Gorai.004G008600, Gorai.004G012500, Gorai.004G016200, Gorai.004G018600, Gorai.004G049400,
Gorai.004G064000, Gorai.004G064100, Gorai.004G084500, Gorai.004G085700, Gorai.004G120900, Gorai.004G121400, Gorai.004G130100, Gorai.004G131900, Gorai.004G133400, Gorai.004G141200, Gorai.004G147500, Gorai.004G147700, Gorai.004G149900, Gorai.004G153100, Gorai.004G154600, Gorai.004G164200, Gorai.004G165600, Gorai.004G166300, Gorai.004G172700, Gorai.004G179300, Gorai.004G180000, Gorai.004G190600, Gorai.004G192000, Gorai.004G192200, Gorai.004G196500,
Gorai.004G214600, Gorai.004G214900, Gorai.004G225400, Gorai.004G230000, Gorai.004G249300, Gorai.004G261100, Gorai.004G265600, Gorai.004G275500, Gorai.004G278400, Gorai.004G292800, Gorai.005G028300, Gorai.005G040800, Gorai.005G043700, Gorai.005G061500, Gorai.005G068400, Gorai.005G068500, Gorai.005G087500, Gorai.005G089300, Gorai.005G093500, Gorai.005G129500, Gorai.005G136200, Gorai.005G147700, Gorai.005G150000, Gorai.005G182000, Gorai.005G183200,
Gorai.005G186200, Gorai.005G204700, Gorai.005G218800, Gorai.005G227800, Gorai.005G230800, Gorai.005G237200, Gorai.005G237700, Gorai.005G243200, Gorai.005G263800, Gorai.006G002300, Gorai.006G010000, Gorai.006G014200, Gorai.006G023300, Gorai.006G046800, Gorai.006G090100, Gorai.006G098200, Gorai.006G098600, Gorai.006G100900, Gorai.006G105900, Gorai.006G108800, Gorai.006G109000, Gorai.006G121100, Gorai.006G126500, Gorai.006G130300, Gorai.006G130500,
Gorai.006G147000, Gorai.006G157900, Gorai.006G160300, Gorai.006G169600, Gorai.006G170800, Gorai.006G175400, Gorai.006G176300, Gorai.006G182000, Gorai.006G187700, Gorai.006G190300, Gorai.006G190700, Gorai.006G190900, Gorai.006G192600, Gorai.006G201000, Gorai.006G210000, Gorai.006G218900, Gorai.006G220500, Gorai.006G223400, Gorai.006G242300, Gorai.006G254100, Gorai.006G258900, Gorai.006G261300, Gorai.006G265900, Gorai.007G002700, Gorai.007G008400,
Gorai.007G010100, Gorai.007G010500, Gorai.007G011400, Gorai.007G020100, Gorai.007G023300, Gorai.007G029400, Gorai.007G033000, Gorai.007G039400, Gorai.007G047600, Gorai.007G055600, Gorai.007G056700, Gorai.007G060600, Gorai.007G069500, Gorai.007G076900, Gorai.007G086800, Gorai.007G088300, Gorai.007G099100, Gorai.007G105100, Gorai.007G105700, Gorai.007G131300, Gorai.007G138800, Gorai.007G145100, Gorai.007G145200, Gorai.007G156700, Gorai.007G158400,
Gorai.007G162000, Gorai.007G169700, Gorai.007G176500, Gorai.007G206800, Gorai.007G213700, Gorai.007G218000, Gorai.007G219000, Gorai.007G220700, Gorai.007G229100, Gorai.007G241900, Gorai.007G254800, Gorai.007G255100, Gorai.007G268200, Gorai.007G301700, Gorai.007G318300, Gorai.007G330800, Gorai.007G336800, Gorai.007G339300, Gorai.007G360600, Gorai.007G362100, Gorai.007G372700, Gorai.007G372900, Gorai.007G375000, Gorai.007G375800, Gorai.007G377700,
Gorai.008G003900, Gorai.008G005300, Gorai.008G005400, Gorai.008G010100, Gorai.008G014100, Gorai.008G014600, Gorai.008G017800, Gorai.008G024800, Gorai.008G027200, Gorai.008G030800, Gorai.008G060100, Gorai.008G067400, Gorai.008G071800, Gorai.008G085500, Gorai.008G101700, Gorai.008G106700, Gorai.008G112900, Gorai.008G115900, Gorai.008G132700, Gorai.008G136400, Gorai.008G136500, Gorai.008G136900, Gorai.008G151400, Gorai.008G152900, Gorai.008G173600,
Gorai.008G176700, Gorai.008G178800, Gorai.008G191600, Gorai.008G197400, Gorai.008G199800, Gorai.008G205600, Gorai.008G205700, Gorai.008G216200, Gorai.008G219800, Gorai.008G225100, Gorai.008G246600, Gorai.008G250600, Gorai.008G269600, Gorai.008G269800, Gorai.008G276700, Gorai.008G280000, Gorai.008G282600, Gorai.008G294400, Gorai.009G019000, Gorai.009G028100, Gorai.009G035700, Gorai.009G035900, Gorai.009G036600, Gorai.009G036700, Gorai.009G036800,
Gorai.009G039500, Gorai.009G047700, Gorai.009G051300, Gorai.009G062900, Gorai.009G068900, Gorai.009G069800, Gorai.009G069900, Gorai.009G083800, Gorai.009G087700, Gorai.009G096200, Gorai.009G101000, Gorai.009G110200, Gorai.009G119400, Gorai.009G128200, Gorai.009G132200, Gorai.009G148500, Gorai.009G165200, Gorai.009G173900, Gorai.009G184300, Gorai.009G184400, Gorai.009G184600, Gorai.009G191300, Gorai.009G200900, Gorai.009G212200, Gorai.009G215300,
Gorai.009G219600, Gorai.009G222600, Gorai.009G227500, Gorai.009G234100, Gorai.009G234200, Gorai.009G237000, Gorai.009G243900, Gorai.009G257700, Gorai.009G263300, Gorai.009G286400, Gorai.009G291600, Gorai.009G295600, Gorai.009G302700, Gorai.009G315000, Gorai.009G331300, Gorai.009G377600, Gorai.009G390300, Gorai.009G390500, Gorai.009G391700, Gorai.009G400200, Gorai.009G421400, Gorai.009G429900, Gorai.009G433200, Gorai.009G442700, Gorai.009G446000,
Gorai.009G451700, Gorai.010G004000, Gorai.010G004100, Gorai.010G020000, Gorai.010G028600, Gorai.010G044800, Gorai.010G052300, Gorai.010G054900, Gorai.010G074800, Gorai.010G076600, Gorai.010G076700, Gorai.010G080400, Gorai.010G082300, Gorai.010G086100, Gorai.010G090600, Gorai.010G094600, Gorai.010G099300, Gorai.010G100400, Gorai.010G114600, Gorai.010G116100, Gorai.010G140200, Gorai.010G140400, Gorai.010G142800, Gorai.010G145600, Gorai.010G168000,
Gorai.010G168400, Gorai.010G175200, Gorai.010G176700, Gorai.010G183400, Gorai.010G186300, Gorai.010G201100, Gorai.010G215200, Gorai.010G215400, Gorai.010G238800, Gorai.010G253500, Gorai.011G014400, Gorai.011G015400, Gorai.011G019700, Gorai.011G026300, Gorai.011G026800, Gorai.011G029800, Gorai.011G036300, Gorai.011G039500, Gorai.011G041800, Gorai.011G066500, Gorai.011G067300, Gorai.011G070100, Gorai.011G070700, Gorai.011G080500, Gorai.011G087500,
Gorai.011G092600, Gorai.011G092700, Gorai.011G095600, Gorai.011G102000, Gorai.011G109000, Gorai.011G109700, Gorai.011G110300, Gorai.011G111100, Gorai.011G117300, Gorai.011G135900, Gorai.011G141300, Gorai.011G181000, Gorai.011G193800, Gorai.011G194100, Gorai.011G195300, Gorai.011G195900, Gorai.011G199300, Gorai.011G207400, Gorai.011G211700, Gorai.011G235900, Gorai.011G236700, Gorai.011G268700, Gorai.011G286700, Gorai.012G006400, Gorai.012G038200,
Gorai.012G061900, Gorai.012G062400, Gorai.012G065400, Gorai.012G072200, Gorai.012G076200, Gorai.012G095300, Gorai.012G103800, Gorai.012G108600, Gorai.012G120200, Gorai.012G126800, Gorai.012G135600, Gorai.012G141800, Gorai.012G153300, Gorai.012G154800, Gorai.012G154900, Gorai.012G181200, Gorai.013G013400, Gorai.013G017500, Gorai.013G022100, Gorai.013G024900, Gorai.013G027000, Gorai.013G049700, Gorai.013G053500, Gorai.013G054700, Gorai.013G061600,
Gorai.013G065200, Gorai.013G066500, Gorai.013G076900, Gorai.013G083900, Gorai.013G086400, Gorai.013G088700, Gorai.013G093900, Gorai.013G107300, Gorai.013G122900, Gorai.013G125300, Gorai.013G128500, Gorai.013G129400, Gorai.013G150000, Gorai.013G173500, Gorai.013G184500, Gorai.013G195000, Gorai.013G202400, Gorai.013G213600, Gorai.013G230300, Gorai.013G233600, Gorai.013G234800, Gorai.013G242100, Gorai.013G258300, Gorai.013G260300, Gorai.013G269900,
Gorai.013G272300, Gorai.N010600, Gorai.N021800, Gorai.N025100
